Pyruvate fermentation to lactate in Salinigranum rubrum

Class: Fermentation. Proteins placed by automatic annotation (unreviewed entries).

Sub-pathway: (S)-lactate from pyruvate
Step 1 of 1: L-lactate dehydrogenase (EC 1.1.1.27). Genes: C2R22_02710 (A0A2I8VFL9)
  (S)-lactate + NAD(+) = pyruvate + NADH + H(+) [RHEA:23444]
